One subsystem of AGORA2 Burkholderia cenocepacia J2315, a genome-scale metabolic model of Burkholderia cenocepacia J2315, version 2.01: 30 reactions and 80 genes.

- Ethanol + NAD+ <=> Acetaldehyde + H+ + NADH in the cytosol. alcohol dehydrogenase (ethanol) (EC 1.1.1.1, 1.1.1.71), encoded by (WP_006488869.1 or QU43_RS56740 or QU43_RS39005 or QU43_RS69035 or psrA [WP_006488762.1] or WP_006488415.1 or QU43_RS59900 or QU43_RS57220 or WL90_RS13960 [WP_006477897.1] or WP_006490703.1 or WP_006497650.1 or QU43_RS55840 or WP_012493300.1 or WP_006488306.1 or QU43_RS62220 or WP_006482573.1 or WP_006490967.1 or WP_006482794.1 or WP_034178406.1 or WP_006485962.1) or (WP_034178406.1 or WP_006482794.1 or WP_006490967.1 or WP_006482573.1 or WP_006485962.1 or WP_012493300.1 or QU43_RS62220 or WP_006488306.1 or WP_006488415.1 or QU43_RS59900 or QU43_RS57220 or WP_006490703.1 or WL90_RS13960 [WP_006477897.1] or WP_006497650.1 or QU43_RS55840 or WP_006488869.1 or QU43_RS56740 or QU43_RS69035 or psrA [WP_006488762.1] or QU43_RS39005). Rhea 25293; KEGG R00754; MetaNetX MNXR95725.
- Acetaldehyde + H2O + NAD+ => Acetate + 2 H+ + NADH in the cytosol. Aldehyde Dehydrogenase (Acetaldehyde, NAD) (EC 1.2.1.3, 1.2.1.5), encoded by QU43_RS49730 or WP_012493562.1 or QU43_RS39155 or WP_006485571.1 or WP_006490987.1 or WL90_RS30065 [WP_006487205.1] or WP_006484845.1 or WP_006482788.1 or WP_006481882.1 or WP_034178280.1 or WP_006481775.1 or QU43_RS36815 or WP_006488133.1 or WP_006489660.1 or QU43_RS56735 or WP_006483978.1 or WP_006494110.1 or QU43_RS70065 or QU43_RS42285 or QU43_RS70655 or WP_006489874.1. Rhea 25297; KEGG R00710; MetaNetX MNXR95749.
- Acetate + ATP + CoA => Acetyl-CoA + AMP + Diphosphate in the cytosol. Acetyl Coenzyme A Synthetase (EC 6.2.1.1), encoded by WP_006486128.1 or QU43_RS48055 or QU43_RS65340 or QU43_RS66245 or QU43_RS42925 or WP_006482763.1. Rhea 23179; KEGG R00235; MetaNetX MNXR95413.
- S-Acetyldihydrolipoamide + CoA <=> Acetyl-CoA + dihydrolipoamide in the cytosol. pyruvate dehydrogenase (dihydrolipoamide) reversible (EC 2.3.1.12), encoded by QU43_RS47650 or QU43_RS46090. MetaNetX MNXR55828.
- dihydrolipoamide + NAD+ => H+ + lipoamide + NADH in the cytosol. pyruvate dehydrogenase (dihydrolipoamide dehydrogenase) (EC 1.8.1.4), encoded by QU43_RS42570 or lpdA [WP_006481971.1] or QU43_RS44095 or QU43_RS47645. MetaNetX MNXR55548.
- D-Glyceraldehyde + H2O + NAD+ => D-glycerate + 2 H+ + NADH in the cytosol. aldehyde dehydrogenase D glyceraldehyde NAD, encoded by WP_006482788.1 or WP_006481882.1 or WP_034178280.1 or WP_006481775.1 or QU43_RS36815 or WP_006488133.1 or WP_006489660.1 or QU43_RS56735 or WP_006483978.1 or WP_006494110.1 or QU43_RS70065 or QU43_RS42285 or QU43_RS70655 or WP_006489874.1 or QU43_RS49730 or WP_012493562.1 or QU43_RS39155 or WP_006485571.1 or WP_006490987.1 or WL90_RS30065 [WP_006487205.1] or WP_006484845.1.
- D-Glycerate 2-phosphate <=> H2O + Phosphoenolpyruvate in the cytosol. Enolase (EC 4.2.1.11), encoded by 216591.5.2268_3.peg. Rhea 10167; KEGG R00658; MetaNetX MNXR97932.
- ADP + H+ + Phosphoenolpyruvate => ATP + Pyruvate in the cytosol. Pyruvate Kinase (EC 2.7.1.40), encoded by 216591.5.2939_36.peg. Rhea 18160; KEGG R00200; MetaNetX MNXR103371.
- L-lactate + NAD+ <=> H+ + NADH + Pyruvate in the cytosol. L-Lactate Dehydrogenase (EC 1.1.1.27), encoded by (QU43_RS65760 or QU43_RS45385) or (QU43_RS45385 or QU43_RS65760). Rhea 23447; KEGG R00703; MetaNetX MNXR101040.
- ATP + H2O + Pyruvate => AMP + 2 H+ + Phosphoenolpyruvate + phosphate in the cytosol. phosphoenolpyruvate synthase (EC 2.7.9.2), encoded by WP_006483823.1 or QU43_RS46930. MetaNetX MNXR4414.
- ATP + D-Fructose 1-phosphate => ADP + D-Fructose 1,6-bisphosphate + H+ in the cytosol. fructose-1-phosphate kinase (EC 2.7.1.56), encoded by QU43_RS55965 and unknown gene. MetaNetX MNXR2301.
- D-Fructose 1,6-bisphosphate <=> Dihydroxyacetone phosphate + Glyceraldehyde 3-phosphate in the cytosol. Fructose-Bisphosphate Aldolase (EC 4.1.2.13), encoded by 216591.5.2938_5.peg. Rhea 14732; KEGG R01068; MetaNetX MNXR99459.
- Dihydroxyacetone phosphate <=> Glyceraldehyde 3-phosphate in the cytosol. Triose-Phosphate Isomerase (EC 5.3.1.1), encoded by 216591.5.2446_45.peg. KEGG R01015; MetaNetX MNXR104918.
- Glyceraldehyde 3-phosphate + NAD+ + phosphate <=> 3-Phospho-D-glyceroyl phosphate + H+ + NADH in the cytosol. Glyceraldehyde-3-Phosphate Dehydrogenase (EC 1.2.1.12, 1.2.1.59), encoded by 216591.5.3515_11.peg or 216591.5.4181_13.peg. Rhea 10303; KEGG R01061; MetaNetX MNXR100040.
- 3-Phospho-D-glyceroyl phosphate + H2O => 3-Phospho-D-glycerate + H+ + phosphate in the cytosol. Acylphosphatase (EC 3.6.1.7), encoded by QU43_RS68120. KEGG R01515; MetaNetX MNXR95410.
- 3-Phospho-D-glycerate + ATP <=> 3-Phospho-D-glyceroyl phosphate + ADP in the cytosol. Phosphoglycerate Kinase (EC 2.7.2.3), encoded by 216591.5.2940_30.peg. Rhea 14804; KEGG R01512; MetaNetX MNXR102538.
- 3-Phospho-D-glyceroyl phosphate <=> 2,3-bisphosphonato-D-glycerate(5-) + H+ in the cytosol. Diphosphoglyceromutase (EC 5.4.2.4), encoded by QU43_RS52295. MetaNetX MNXR97765.
- Glyceraldehyde 3-phosphate + NADP+ + phosphate <=> 3-Phospho-D-glyceroyl phosphate + H+ + NADPH in the cytosol. D-Glyceraldehyde-3-phosphate:NADP+ oxidoreductase(phosphorylating) (EC 1.2.1.13, 1.2.1.59), encoded by 216591.5.4181_13.peg. MetaNetX MNXR50925.
- D-Glycerate 2-phosphate <=> 3-Phospho-D-glycerate in the cytosol. Phosphoglycerate Mutase (EC 5.4.2.1, 5.4.2.11, 5.4.2.12), encoded by 216591.5.774_33.peg. Rhea 15904; KEGG R01518; MetaNetX MNXR102547.
- D-Fructose 1,6-bisphosphate + H2O => D-Fructose 6-phosphate + phosphate in the cytosol. Fructose-Bisphosphatase (EC 3.1.3.11), encoded by 216591.5.3107_8.peg. MetaNetX MNXR99465.
- beta-D-glucose 6-phosphate <=> D-Fructose 6-phosphate in the cytosol. beta-D-Glucose 6-phosphate ketol-isomerase (EC 5.3.1.9), encoded by QU43_RS46490 or WP_006489351.1. MetaNetX MNXR82946.
- ATP + D-Fructose 6-phosphate => ADP + D-Fructose 1,6-bisphosphate + H+ in the cytosol. Phosphofructokinase (EC 2.7.1.11), no gene assigned. MetaNetX MNXR102507.
- D-Glucose 6-phosphate <=> D-Fructose 6-phosphate in the cytosol. Glucose-6-Phosphate Isomerase (EC 5.3.1.9), encoded by 216591.5.2065_27.peg or 216591.5.4574_27.peg. MetaNetX MNXR102535.
- beta D-glucose <=> D-glucose in the cytosol. aldose 1-epimerase (glucose), reversible (EC 5.1.3.3), encoded by WP_020979358.1 or WP_006490569.1 or WP_006493769.1. MetaNetX MNXR93728.
- ATP + D-glucose => ADP + D-Glucose 6-phosphate + H+ in the cytosol. Hexokinase (D-Glucose:ATP) (EC 2.7.1.1, 2.7.1.2), encoded by QU43_RS51930. Rhea 17828; KEGG R00299; MetaNetX MNXR100612.
- D-Glucose 6-phosphate <=> beta-D-glucose 6-phosphate in the cytosol. alpha-D-Glucose 6-phosphate ketol-isomerase (EC 5.3.1.9), encoded by QU43_RS46490 or WP_006489351.1. MetaNetX MNXR69084.
- D-Glucose 1-phosphate <=> D-Glucose 6-phosphate in the cytosol. Phosphoglucomutase (EC 5.4.2.2, 5.4.2.5, 5.4.2.8), encoded by WP_006485103.1 or QU43_RS52295. KEGG R08639; MetaNetX MNXR102548.
- ATP + beta D-glucose => ADP + beta-D-glucose 6-phosphate + H+ in the cytosol. ATPD-glucose 6-phosphotransferase (EC 2.7.1.1), encoded by QU43_RS51930. MetaNetX MNXR5673.
- GTP + Oxaloacetate => CO2 + GDP + Phosphoenolpyruvate in the cytosol. Phosphoenolpyruvate Carboxykinase (GTP) (EC 4.1.1.32), encoded by 216591.5.5346_21.peg. MetaNetX MNXR69652.
- ATP + D-Tagatose 6-phosphate => ADP + H+ + D-Tagatose 1,6-biphosphate in the cytosol. Phosphofructokinase (EC 2.7.1.11), encoded by (QU43_RS55965 and unknown gene) or QU43_RS53040. MetaNetX MNXR4173.

Genes: WP_006486128.1, QU43_RS48055, QU43_RS65340, QU43_RS66245, QU43_RS42925, WP_006482763.1, QU43_RS68120, WP_006488869.1, QU43_RS56740, QU43_RS39005, QU43_RS69035, psrA, WP_006488415.1, QU43_RS59900, QU43_RS57220, WL90_RS13960, WP_006490703.1, WP_006497650.1, QU43_RS55840, WP_012493300.1, WP_006488306.1, QU43_RS62220, WP_006482573.1, WP_006490967.1, WP_006482794.1, WP_034178406.1, WP_006485962.1, QU43_RS49730, WP_012493562.1, QU43_RS39155, WP_006485571.1, WP_006490987.1, WL90_RS30065, WP_006484845.1, WP_006482788.1, WP_006481882.1, WP_034178280.1, WP_006481775.1, QU43_RS36815, WP_006488133.1, WP_006489660.1, QU43_RS56735, WP_006483978.1, WP_006494110.1, QU43_RS70065, QU43_RS42285, QU43_RS70655, WP_006489874.1, QU43_RS52295, 216591.5.2268_3.peg, 216591.5.2938_5.peg, 216591.5.3107_8.peg, QU43_RS55965, QU43_RS46490, WP_006489351.1, WP_020979358.1, WP_006490569.1, WP_006493769.1, 216591.5.3515_11.peg, 216591.5.4181_13.peg, QU43_RS51930, QU43_RS65760, QU43_RS45385, QU43_RS47650, QU43_RS46090, QU43_RS42570, lpdA, QU43_RS44095, QU43_RS47645, 216591.5.5346_21.peg, QU43_RS53040, 216591.5.2065_27.peg, 216591.5.4574_27.peg, 216591.5.2940_30.peg, 216591.5.774_33.peg, WP_006485103.1, WP_006483823.1, QU43_RS46930, 216591.5.2939_36.peg, 216591.5.2446_45.peg

Subsystem: Glycolysis/gluconeogenesis